A KEGG organism pathway
Organism: Vibrio chaetopteri (Prokaryotes > Bacteria > other Gammaproteobacteria > Vibrio)
Projected from a reference pathway through KEGG orthologs, so not all of it need apply to this organism.

Genes:
- htpG (PG915_12710): (GenBank) molecular chaperone HtpG [K04079]
- PG915_04710: tRNA-Met [K14230]
- PG915_04770: tRNA-Met [K14230]
- PG915_04780: tRNA-Met [K14230]
- PG915_04795: tRNA-Met [K14230]
- PG915_13505: tRNA-Met [K14230]
- PG915_14200: tRNA-Ile [K14230]
- PG915_15520: tRNA-Met [K14230]
- PG915_15530: tRNA-Met [K14230]
- PG915_15540: tRNA-Met [K14230]
- PG915_15550: tRNA-Met [K14230]
- PG915_15560: tRNA-Met [K14230]
- PG915_15570: tRNA-Met [K14230]
- dnaK (PG915_04125): (GenBank) molecular chaperone DnaK [K04043]
- groL (PG915_15660): (GenBank) chaperonin GroEL [K04077; EC 5.6.1.7]

Name of this pathway: Integrated stress response (ISR) signaling pathway - Vibrio chaetopteri
KEGG pathway vck04156
Class: Cellular Processes > Cell growth and death
